# Tp1g33690 targets

Organism: Thellungiella parvula
Source: PlantRegMap
Method: promoter motif matches that lie in conserved elements or pass the FunTFBS conservation filter

Targets with a functional binding site (FunTFBS) (161):
Tp1g00360, Tp1g00520, Tp1g02700, Tp1g03290, Tp1g03380, Tp1g04130, Tp1g04660, Tp1g04680, Tp1g05570, Tp1g07480, Tp1g07780, Tp1g07820, Tp1g09540, Tp1g09700, Tp1g09710, Tp1g10720, Tp1g12700, Tp1g14430, Tp1g14580, Tp1g15400, Tp1g16450, Tp1g18190, Tp1g19010, Tp1g21690, Tp1g22380,
Tp1g23640, Tp1g25990, Tp1g26320, Tp1g28240, Tp1g35860, Tp1g36840, Tp1g38270, Tp2g01580, Tp2g04560, Tp2g11250, Tp2g12930, Tp2g13940, Tp2g14520, Tp2g16080, Tp2g17560, Tp2g17680, Tp2g20070, Tp2g21460, Tp2g25830, Tp2g26500, Tp2g27460, Tp2g28030, Tp2g29120, Tp2g30370, Tp2g30590,
Tp3g01770, Tp3g02270, Tp3g04340, Tp3g04970, Tp3g05820, Tp3g07740, Tp3g08830, Tp3g09170, Tp3g11500, Tp3g15800, Tp3g16020, Tp3g16430, Tp3g19170, Tp3g19740, Tp3g22730, Tp3g30170, Tp3g31350, Tp3g32990, Tp4g02090, Tp4g03970, Tp4g08240, Tp4g11270, Tp4g13150, Tp4g13880, Tp4g14920,
Tp4g18450, Tp4g19940, Tp4g20840, Tp4g21830, Tp4g26680, Tp4g27950, Tp5g01180, Tp5g02960, Tp5g03690, Tp5g04910, Tp5g06100, Tp5g07630, Tp5g08290, Tp5g08400, Tp5g08510, Tp5g09480, Tp5g10140, Tp5g11130, Tp5g12980, Tp5g14550, Tp5g14980, Tp5g15180, Tp5g17130, Tp5g20520, Tp5g24190,
Tp5g25750, Tp5g26500, Tp5g27150, Tp5g27260, Tp5g28380, Tp5g28650, Tp5g29140, Tp5g29890, Tp5g30780, Tp5g31290, Tp5g35080, Tp5g35090, Tp5g35170, Tp5g36040, Tp6g01880, Tp6g16830, Tp6g17320, Tp6g17980, Tp6g17990, Tp6g20090, Tp6g20690, Tp6g22280, Tp6g22600, Tp6g25840, Tp6g26130,
Tp6g26140, Tp6g28120, Tp6g29230, Tp6g33390, Tp6g34090, Tp6g34860, Tp6g35720, Tp6g36160, Tp6g37210, Tp6g37650, Tp6g37660, Tp6g38580, Tp6g38950, Tp6g39120, Tp6g40490, Tp7g01380, Tp7g14360, Tp7g16100, Tp7g16360, Tp7g22230, Tp7g22830, Tp7g23580, Tp7g24860, Tp7g25690, Tp7g25960,
Tp7g25970, Tp7g28890, Tp7g29950, Tp7g30270, Tp7g31350, Tp7g31730, Tp7g32110, Tp7g32200, Tp7g33230, Tp7g36530, Tp7g37220

Targets with a motif in a conserved element (629):
Tp7g26030, Tp3g07800, Tp6g19710, Tp7g35870, Tp3g21120, Tp3g10120, Tp4g15110, Tp2g01460, Tp7g34320, Tp2g22070, Tp3g03290, Tp5g31240, Tp5g04150, Tp1g19030, Tp1g41050, Tp7g06570, Tp5g28620, Tp4g15890, Tp2g20720, Tp6g38960, Tp4g22300, Tp3g05000, Tp1g12120, Tp4g00880, Tp4g15510,
Tp7g14330, Tp5g25060, Tp1g13220, Tp4g21490, Tp6g32590, Tp4g21150, Tp1g05600, Tp3g00700, Tp3g06000, Tp5g34500, Tp2g21240, Tp1g21790, Tp3g21780, Tp6g22800, Tp7g36700, Tp1g30640, Tp5g11810, Tp5g02280, Tp3g17420, Tp7g32410, Tp3g17170, Tp6g23520, Tp2g00970, Tp1g40970, Tp2g13900,
Tp6g25120, Tp3g20460, Tp1g41890, Tp4g26240, Tp5g34350, Tp4g20660, Tp6g18520, Tp5g28290, Tp4g19590, Tp6g22790, Tp5g00360, Tp6g22690, Tp5g04380, Tp2g24830, Tp1g41840, Tp5g01250, Tp6g30330, Tp6g00740, Tp6g08030, Tp1g14600, Tp4g10260, Tp4g20500, Tp5g28270, Tp2g03260, Tp1g30140,
Tp1g18660, Tp1g18260, Tp6g19910, Tp4g13680, Tp5g09710, Tp7g15550, Tp3g17280, Tp5g33270, Tp6g02820, Tp5g07040, Tp5g00030, Tp3g09420, Tp3g28570, Tp6g22340, Tp5g30510, Tp4g26260, Tp3g01330, Tp7g04430, Tp6g23760, Tp1g21660, Tp3g09720, Tp5g34120, Tp3g27480, Tp6g29340, Tp1g27770,
Tp7g35430, Tp1g12730, Tp7g18480, Tp3g05990, Tp7g19300, Tp2g27800, Tp6g38810, Tp1g03670, Tp6g01540, Tp4g15950, Tp5g01570, Tp5g12020, Tp1g39900, Tp6g33240, Tp7g22220, Tp2g01480, Tp3g22970, Tp6g20570, Tp6g17520, Tp5g33720, Tp1g00090, Tp7g30820, Tp3g08660, Tp5g24170, Tp6g40890,
Tp4g19470, Tp6g16870, Tp4g29840, Tp7g37270, Tp1g27980, Tp7g11500, Tp5g09920, Tp3g10740, Tp2g21880, Tp3g02720, Tp5g11730, Tp7g20340, Tp3g03490, Tp3g01660, Tp3g03220, Tp7g07700, Tp5g35950, Tp6g24280, Tp3g06370, Tp7g15570, Tp4g24890, Tp7g33830, Tp2g28510, Tp1g07390, Tp6g08980,
Tp2g25670, Tp1g37290, Tp7g35510, Tp5g06080, Tp5g35930, Tp6g26840, Tp1g19140, Tp7g13990, Tp3g18060, Tp3g07190, Tp6g02670, Tp5g14490, Tp5g19910, Tp4g13690, Tp5g22700, Tp6g13910, Tp4g01640, Tp2g22750, Tp4g19200, Tp4g14830, Tp1g38770, Tp2g29150, Tp5g29450, Tp3g33550, Tp5g34660,
Tp5g24130, Tp6g40460, Tp3g10440, Tp2g19390, Tp4g24330, Tp1g38320, Tp5g35840, Tp6g23260, Tp6g20850, Tp2g30600, Tp2g04670, Tp7g33770, Tp4g09380, Tp1g08320, Tp7g35230, Tp1g10820, Tp1g19280, Tp3g01140, Tp2g22990, Tp7g05120, Tp3g03710, Tp6g03020, Tp1g19260, Tp4g14060, Tp5g34590,
Tp6g25780, Tp3g06690, Tp7g28910, Tp4g15520, Tp3g19320, Tp4g21640, Tp6g00300, Tp7g25030, Tp2g10240, Tp6g36860, Tp2g30140, Tp1g10700, Tp7g30020, Tp1g41460, Tp1g11150, Tp2g19200, Tp6g31040, Tp2g26860, Tp4g00780, Tp1g34120, Tp6g32440, Tp5g07550, Tp6g07560, Tp5g23020, Tp6g27940,
Tp1g07910, Tp7g31070, Tp6g30340, Tp1g17290, Tp1g16900, Tp1g24180, Tp1g16240, Tp5g29040, Tp1g38150, Tp5g15650, Tp1g17870, Tp7g03540, Tp3g07250, Tp6g17500, Tp7g00120, Tp7g03070, Tp2g27020, Tp5g00420, Tp3g02140, Tp7g35120, Tp5g28350, Tp3g04100, Tp6g25360, Tp3g08960, Tp1g34500,
Tp6g40800, Tp7g24750, Tp6g31430, Tp1g16910, Tp7g25060, Tp6g31350, Tp6g27770, Tp2g06100, Tp7g16750, Tp5g25200, Tp6g18910, Tp4g23090, Tp5g13430, Tp5g35980, Tp3g32240, Tp5g09320, Tp7g18490, Tp5g09300, Tp1g00790, Tp5g32630, Tp5g29490, Tp5g04830, Tp4g15940, Tp4g20300, Tp3g01340,
Tp4g14020, Tp2g21890, Tp1g05830, Tp1g03240, Tp5g22090, Tp6g33980, Tp3g20360, Tp2g26020, Tp6g30260, Tp5g12710, Tp2g12390, Tp6g31970, Tp6g27470, Tp5g12670, Tp3g21420, Tp3g02510, Tp1g02560, Tp2g29800, Tp7g20890, Tp4g02790, Tp1g15710, Tp4g24410, Tp5g36020, Tp4g19170, Tp7g37450,
Tp6g26600, Tp6g33270, Tp2g14060, Tp3g06570, Tp7g28270, Tp5g04740, Tp4g21250, Tp2g19360, Tp5g33780, Tp2g22240, Tp2g26710, Tp1g00180, Tp6g31750, Tp3g13460, Tp3g02850, Tp5g25260, Tp5g03730, Tp3g06840, Tp1g41480, Tp2g15870, Tp6g21960, Tp1g35530, Tp7g12310, Tp5g26790, Tp4g26860,
Tp1g13380, Tp5g15960, Tp5g23100, Tp4g29370, Tp3g10730, Tp2g02780, Tp1g07360, Tp5g07210, Tp6g37260, Tp1g26980, Tp3g16550, Tp6g23210, Tp6g16390, Tp5g05020, Tp1g22570, Tp3g09200, Tp2g11240, Tp4g00870, Tp2g14490, Tp2g30400, Tp4g21370, Tp4g05560, Tp7g28720, Tp2g08590, Tp6g24470,
Tp4g23590, Tp2g28800, Tp5g28210, Tp2g12400, Tp7g24940, Tp5g15750, Tp2g11830, Tp1g38610, Tp4g01420, Tp6g07700, Tp6g24730, Tp7g20470, Tp6g08390, Tp3g15210, Tp6g01010, Tp1g28860, Tp6g26850, Tp6g40910, Tp3g28400, Tp3g19060, Tp6g35640, Tp1g39070, Tp7g15630, Tp3g11900, Tp2g06560,
Tp5g12900, Tp4g13390, Tp6g39700, Tp3g34050, Tp5g12890, Tp5g08380, Tp4g23100, Tp3g17680, Tp7g33050, Tp3g33060, Tp3g17880, Tp2g10470, Tp4g15480, Tp3g29240, Tp5g32640, Tp5g29260, Tp1g27600, Tp1g27100, Tp6g14600, Tp1g27080, Tp6g26560, Tp3g02710, Tp3g17670, Tp4g22250, Tp5g26710,
Tp7g16370, Tp2g22740, Tp7g33700, Tp3g16730, Tp7g17900, Tp6g37320, Tp4g01280, Tp7g27950, Tp3g00180, Tp1g03230, Tp3g01270, Tp6g22380, Tp3g30590, Tp2g18250, Tp5g16230, Tp5g00630, Tp5g08470, Tp1g37070, Tp5g13290, Tp6g35760, Tp4g04310, Tp6g23270, Tp3g16840, Tp2g29450, Tp5g25780,
Tp1g19270, Tp1g41820, Tp6g02410, Tp7g02760, Tp4g23710, Tp3g11410, Tp4g28310, Tp5g21340, Tp6g13730, Tp6g23360, Tp1g17780, Tp3g18030, Tp4g05710, Tp1g28550, Tp4g05980, Tp7g20200, Tp1g23420, Tp5g11720, Tp6g27270, Tp4g23840, Tp4g00470, Tp1g40290, Tp6g31760, Tp2g27630, Tp1g37780,
Tp5g14720, Tp3g33050, Tp5g17930, Tp7g17880, Tp1g12940, Tp6g19600, Tp7g04360, Tp3g18830, Tp1g09410, Tp3g28220, Tp1g39060, Tp4g20890, Tp7g20280, Tp5g02150, Tp5g35530, Tp6g36500, Tp6g38110, Tp1g38760, Tp1g18280, Tp2g22980, Tp1g08330, Tp1g34200, Tp6g38100, Tp2g20620, Tp1g24780,
Tp2g29880, Tp1g25340, Tp7g35800, Tp6g22590, Tp4g01400, Tp7g35880, Tp6g30870, Tp6g38220, Tp7g35690, Tp4g21270, Tp5g26380, Tp3g10020, Tp6g39080, Tp1g06900, Tp6g03350, Tp5g33090, Tp3g06480, Tp6g12580, Tp6g16000, Tp6g19290, Tp6g03920, Tp3g05220, Tp1g20870, Tp1g28870, Tp7g36160,
Tp6g12400, Tp3g16230, Tp6g22370, Tp3g33100, Tp7g23050, Tp3g05330, Tp5g23540, Tp1g29390, Tp4g17690, Tp2g15800, Tp3g31380, Tp2g16350, Tp2g20630, Tp1g24390, Tp7g19880, Tp7g34900, Tp2g16520, Tp5g31250, Tp5g19120, Tp3g16520, Tp6g35460, Tp1g27680, Tp5g22100, Tp5g03060, Tp6g24200,
Tp5g34250, Tp1g02770, Tp1g24670, Tp6g25750, Tp6g02850, Tp3g04070, Tp5g30760, Tp1g16660, Tp5g08530, Tp4g19560, Tp3g10680, Tp7g24230, Tp5g00460, Tp2g15140, Tp4g20140, Tp2g22840, Tp1g33770, Tp4g26360, Tp5g28110, Tp6g25330, Tp6g15120, Tp6g39450, Tp3g16280, Tp4g27350, Tp4g20000,
Tp2g24430, Tp3g07960, Tp1g15750, Tp1g39330, Tp1g00170, Tp3g08000, Tp5g05800, Tp5g16180, Tp1g04610, Tp7g20000, Tp7g24740, Tp6g19900, Tp1g36030, Tp7g37130, Tp5g10770, Tp1g09240, Tp1g08370, Tp2g16770, Tp1g02850, Tp1g35240, Tp6g39720, Tp5g07730, Tp2g30450, Tp7g24700, Tp1g00020,
Tp7g29030, Tp3g23320, Tp6g31830, Tp3g11700, Tp4g04680, Tp3g03250, Tp2g24180, Tp1g14870, Tp5g14300, Tp3g04880, Tp7g12200, Tp5g04850, Tp1g12390, Tp1g25330, Tp2g30550, Tp1g28510, Tp5g35220, Tp7g35550, Tp6g30460, Tp1g14950, Tp4g14500, Tp4g27550, Tp1g40300, Tp1g36520, Tp5g06990,
Tp7g33480, Tp6g17150, Tp2g05090, Tp2g04520, Tp1g13360, Tp1g28360, Tp7g14760, Tp4g18200, Tp5g07610, Tp6g25040, Tp1g29050, Tp6g33080, Tp2g17910, Tp5g13170, Tp3g00430, Tp3g05940, Tp6g39170, Tp2g10330, Tp7g23720, Tp3g16330, Tp3g13780, Tp4g17910, Tp6g37050, Tp7g10090, Tp4g05180,
Tp1g01710, Tp6g38180, Tp7g28860, Tp6g21080
